Metabolism of xenobiotics by cytochrome P450 - Trematomus bernacchii (emerald rockcod)
KEGG pathway tben00980
Organism: Trematomus bernacchii (emerald rockcod) (Eukaryotes > Animals > Fishes > other Teleostei)
Derived from the reference map by orthology, which does not show that the pathway is active here.
Class: Metabolism > Xenobiotics biodegradation and metabolism

[Reactions]
(1R,2S)-Naphthalene 1,2-oxide => (1R)-Hydroxy-(2R)-glutathionyl-1,2-dihydronaphthalene. (1R,2S)-Naphthalene 1,2-oxide + Glutathione <=> (1R)-Hydroxy-(2R)-glutathionyl-1,2-dihydronaphthalene (R07002, EC 2.5.1.18). Catalysed by glutathione S-transferase: gstt1a (117472371), 117477909, 117478205, gstt1b (117480746), 117483231, 117483309, mgst3b (117485539), gstt2 (117488253), mgst3a (117488874), 117494340, 117496570, 117496572, 117499413, 117499496; glutathione S-transferase kappa 1: 117480727, 117480728.
(1R,2S)-Naphthalene 1,2-oxide => 1,2-Dihydronaphthalene-1,2-diol. (1R,2S)-Naphthalene 1,2-oxide + H2O <=> 1,2-Dihydronaphthalene-1,2-diol (R07013, EC 3.3.2.9). Catalysed by microsomal epoxide hydrolase: ephx1 (117489081), ephx5 (117499680).
1,2-Dihydronaphthalene-1,2-diol => Naphthalene-1,2-diol. 1,2-Dihydronaphthalene-1,2-diol + NADP+ <=> Naphthalene-1,2-diol + NADPH + H+ (R07015, EC 1.3.1.20). Catalysed by dihydrodiol dehydrogenase / D-xylose 1-dehydrogenase (NADP): dhdh.1 (117471664), 117471748, 117471749, 117482636.
(1S,2R)-Naphthalene 1,2-oxide => (1R)-Glutathionyl-(2R)-hydroxy-1,2-dihydronaphthalene. (1S,2R)-Naphthalene 1,2-oxide + Glutathione <=> (1R)-Glutathionyl-(2R)-hydroxy-1,2-dihydronaphthalene (R07003, EC 2.5.1.18). Catalysed by glutathione S-transferase: gstt1a, 117477909, 117478205, gstt1b, 117483231, 117483309, mgst3b, gstt2, mgst3a, 117494340, 117496570, 117496572, 117499413, 117499496; glutathione S-transferase kappa 1: 117480727, 117480728.
(1S,2R)-Naphthalene 1,2-oxide => (1S)-Hydroxy-(2S)-glutathionyl-1,2-dihydronaphthalene. (1S,2R)-Naphthalene 1,2-oxide + Glutathione <=> (1S)-Hydroxy-(2S)-glutathionyl-1,2-dihydronaphthalene (R07004, EC 2.5.1.18). Catalysed by glutathione S-transferase: gstt1a, 117477909, 117478205, gstt1b, 117483231, 117483309, mgst3b, gstt2, mgst3a, 117494340, 117496570, 117496572, 117499413, 117499496; glutathione S-transferase kappa 1: 117480727, 117480728.
(1S,2R)-Naphthalene 1,2-oxide => 1,2-Dihydronaphthalene-1,2-diol. (1S,2R)-Naphthalene 1,2-oxide + H2O <=> 1,2-Dihydronaphthalene-1,2-diol (R07014, EC 3.3.2.9). Catalysed by microsomal epoxide hydrolase: ephx1, ephx5.
1-Nitronaphthalene-7,8-oxide => 1-Nitro-7-hydroxy-8-glutathionyl-7,8-dihydronaphthalene. 1-Nitronaphthalene-7,8-oxide + Glutathione <=> 1-Nitro-7-hydroxy-8-glutathionyl-7,8-dihydronaphthalene (R07023, EC 2.5.1.18). Catalysed by glutathione S-transferase: gstt1a, 117477909, 117478205, gstt1b, 117483231, 117483309, mgst3b, gstt2, mgst3a, 117494340, 117496570, 117496572, 117499413, 117499496; glutathione S-transferase kappa 1: 117480727, 117480728.
1-Nitronaphthalene-7,8-oxide => 1-Nitro-7-glutathionyl-8-hydroxy-7,8-dihydronaphthalene. 1-Nitronaphthalene-7,8-oxide + Glutathione <=> 1-Nitro-7-glutathionyl-8-hydroxy-7,8-dihydronaphthalene (R07024, EC 2.5.1.18). Catalysed by glutathione S-transferase: gstt1a, 117477909, 117478205, gstt1b, 117483231, 117483309, mgst3b, gstt2, mgst3a, 117494340, 117496570, 117496572, 117499413, 117499496; glutathione S-transferase kappa 1: 117480727, 117480728.
1-Nitronaphthalene-5,6-oxide => 1-Nitro-5-hydroxy-6-glutathionyl-5,6-dihydronaphthalene. 1-Nitronaphthalene-5,6-oxide + Glutathione <=> 1-Nitro-5-hydroxy-6-glutathionyl-5,6-dihydronaphthalene (R07025, EC 2.5.1.18). Catalysed by glutathione S-transferase: gstt1a, 117477909, 117478205, gstt1b, 117483231, 117483309, mgst3b, gstt2, mgst3a, 117494340, 117496570, 117496572, 117499413, 117499496; glutathione S-transferase kappa 1: 117480727, 117480728.
1-Nitronaphthalene-5,6-oxide => 1-Nitro-5-glutathionyl-6-hydroxy-5,6-dihydronaphthalene. 1-Nitronaphthalene-5,6-oxide + Glutathione <=> 1-Nitro-5-glutathionyl-6-hydroxy-5,6-dihydronaphthalene (R07026, EC 2.5.1.18). Catalysed by glutathione S-transferase: gstt1a, 117477909, 117478205, gstt1b, 117483231, 117483309, mgst3b, gstt2, mgst3a, 117494340, 117496570, 117496572, 117499413, 117499496; glutathione S-transferase kappa 1: 117480727, 117480728.
1-Nitronaphthalene-5,6-oxide => 1-Nitro-5,6-dihydroxy-dihydronaphthalene. 1-Nitronaphthalene-5,6-oxide + H2O <=> 1-Nitro-5,6-dihydroxy-dihydronaphthalene (R07027, EC 3.3.2.9). Catalysed by microsomal epoxide hydrolase: ephx1, ephx5.
Bromobenzene-3,4-oxide => 3,4-Dihydro-3-hydroxy-4-S-glutathionyl bromobenzene. Bromobenzene-3,4-oxide + Glutathione <=> 3,4-Dihydro-3-hydroxy-4-S-glutathionyl bromobenzene (R07069, EC 2.5.1.18). Catalysed by glutathione S-transferase: gstt1a, 117477909, 117478205, gstt1b, 117483231, 117483309, mgst3b, gstt2, mgst3a, 117494340, 117496570, 117496572, 117499413, 117499496; glutathione S-transferase kappa 1: 117480727, 117480728.
Bromobenzene-3,4-oxide => Bromobenzene-3,4-dihydrodiol. Bromobenzene-3,4-oxide + H2O <=> Bromobenzene-3,4-dihydrodiol (R07071, EC 3.3.2.9). Catalysed by microsomal epoxide hydrolase: ephx1, ephx5.
Bromobenzene-2,3-oxide => 2,3-Dihydro-2-S-glutathionyl-3-hydroxy bromobenzene. Bromobenzene-2,3-oxide + Glutathione <=> 2,3-Dihydro-2-S-glutathionyl-3-hydroxy bromobenzene (R07070, EC 2.5.1.18). Catalysed by glutathione S-transferase: gstt1a, 117477909, 117478205, gstt1b, 117483231, 117483309, mgst3b, gstt2, mgst3a, 117494340, 117496570, 117496572, 117499413, 117499496; glutathione S-transferase kappa 1: 117480727, 117480728.
Bromobenzene-2,3-oxide => Bromobenzene-2,3-dihydrodiol. Bromobenzene-2,3-oxide + H2O <=> Bromobenzene-2,3-dihydrodiol (R07072, EC 3.3.2.9). Catalysed by microsomal epoxide hydrolase: ephx1, ephx5.
Benzo[a]pyrene => Benzo[a]pyrene-4,5-oxide + Benzo[a]pyrene-9,10-oxide + Benzo[a]pyrene-7,8-oxide. Benzo[a]pyrene + NADPH + Oxygen + H+ <=> Benzo[a]pyrene-9,10-oxide + NADP+ + H2O (R07079, EC 1.14.14.1). Catalysed by cytochrome P450 family 1 subfamily B1: cyp1b1 (117475682).
Benzo[a]pyrene-7,8-oxide => Benzo[a]pyrene-7,8-dihydrodiol. Benzo[a]pyrene-7,8-oxide + H2O <=> Benzo[a]pyrene-7,8-dihydrodiol (R07082, EC 3.3.2.9). Catalysed by microsomal epoxide hydrolase: ephx1, ephx5.
Benzo[a]pyrene-7,8-dihydrodiol => 7,8-Dihydro-7-hydroxy-8-S-glutathionyl-benzo[a]pyrene. Benzo[a]pyrene-7,8-dihydrodiol + Glutathione <=> 7,8-Dihydro-7-hydroxy-8-S-glutathionyl-benzo[a]pyrene + H2O (R07084, EC 2.5.1.18). Catalysed by glutathione S-transferase: gstt1a, 117477909, 117478205, gstt1b, 117483231, 117483309, mgst3b, gstt2, mgst3a, 117494340, 117496570, 117496572, 117499413, 117499496; glutathione S-transferase kappa 1: 117480727, 117480728.
Benzo[a]pyrene-7,8-dihydrodiol => Benzo[a]pyrene-7,8-dihydrodiol-9,10-oxide. Benzo[a]pyrene-7,8-dihydrodiol + NADPH + Oxygen + H+ <=> Benzo[a]pyrene-7,8-dihydrodiol-9,10-oxide + NADP+ + H2O (R07085, EC 1.14.14.1). Catalysed by cytochrome P450 family 1 subfamily B1: cyp1b1.
9-Hydroxybenzo[a]pyrene => 9-Hydroxybenzo[a]pyrene-4,5-oxide. 9-Hydroxybenzo[a]pyrene + NADPH + Oxygen + H+ <=> 9-Hydroxybenzo[a]pyrene-4,5-oxide + NADP+ + H2O (R07087, EC 1.14.14.1). Catalysed by cytochrome P450 family 1 subfamily B1: cyp1b1.
Benzo[a]pyrene-4,5-oxide => 4,5-Dihydro-4-hydroxy-5-S-glutathionyl-benzo[a]pyrene. Benzo[a]pyrene-4,5-oxide + Glutathione <=> 4,5-Dihydro-4-hydroxy-5-S-glutathionyl-benzo[a]pyrene (R07083, EC 2.5.1.18). Catalysed by glutathione S-transferase: gstt1a, 117477909, 117478205, gstt1b, 117483231, 117483309, mgst3b, gstt2, mgst3a, 117494340, 117496570, 117496572, 117499413, 117499496; glutathione S-transferase kappa 1: 117480727, 117480728.
Benzo[a]pyrene => Benzo[a]pyrene-4,5-oxide + Benzo[a]pyrene-9,10-oxide + Benzo[a]pyrene-7,8-oxide. Benzo[a]pyrene + NADPH + Oxygen + H+ <=> Benzo[a]pyrene-7,8-oxide + NADP+ + H2O (R07080, EC 1.14.14.1). Catalysed by cytochrome P450 family 1 subfamily B1: cyp1b1.
Benzo[a]pyrene => Benzo[a]pyrene-4,5-oxide + Benzo[a]pyrene-9,10-oxide + Benzo[a]pyrene-7,8-oxide. Benzo[a]pyrene + NADPH + Oxygen + H+ <=> Benzo[a]pyrene-4,5-oxide + NADP+ + H2O (R07081, EC 1.14.14.1). Catalysed by cytochrome P450 family 1 subfamily B1: cyp1b1.
2,2-Dichloroacetaldehyde => S-(2,2-Dichloro-1-hydroxy)ethyl glutathione. 2,2-Dichloroacetaldehyde + Glutathione <=> S-(2,2-Dichloro-1-hydroxy)ethyl glutathione (R07091, EC 2.5.1.18). Catalysed by glutathione S-transferase: gstt1a, 117477909, 117478205, gstt1b, 117483231, 117483309, mgst3b, gstt2, mgst3a, 117494340, 117496570, 117496572, 117499413, 117499496; glutathione S-transferase kappa 1: 117480727, 117480728.
1,1-Dichloroethylene epoxide => 2-(S-Glutathionyl)acetyl chloride. 1,1-Dichloroethylene epoxide + Glutathione <=> 2-(S-Glutathionyl)acetyl chloride + Hydrochloric acid (R07092, EC 2.5.1.18). Catalysed by glutathione S-transferase: gstt1a, 117477909, 117478205, gstt1b, 117483231, 117483309, mgst3b, gstt2, mgst3a, 117494340, 117496570, 117496572, 117499413, 117499496; glutathione S-transferase kappa 1: 117480727, 117480728.
2-(S-Glutathionyl)acetyl chloride => 2-(S-Glutathionyl)acetyl glutathione. 2-(S-Glutathionyl)acetyl chloride + Glutathione <=> 2-(S-Glutathionyl)acetyl glutathione + Hydrochloric acid (R07094, EC 2.5.1.18). Catalysed by glutathione S-transferase: gstt1a, 117477909, 117478205, gstt1b, 117483231, 117483309, mgst3b, gstt2, mgst3a, 117494340, 117496570, 117496572, 117499413, 117499496; glutathione S-transferase kappa 1: 117480727, 117480728.
Chloroacetyl chloride => S-(2-Chloroacetyl)glutathione. Chloroacetyl chloride + Glutathione <=> S-(2-Chloroacetyl)glutathione + Hydrochloric acid (R07093, EC 2.5.1.18). Catalysed by glutathione S-transferase: gstt1a, 117477909, 117478205, gstt1b, 117483231, 117483309, mgst3b, gstt2, mgst3a, 117494340, 117496570, 117496572, 117499413, 117499496; glutathione S-transferase kappa 1: 117480727, 117480728.
Chloral hydrate => Trichloroacetate. Chloral hydrate + NAD+ <=> Trichloroacetate + NADH + H+ (R07104, EC 1.2.1.5). Catalysed by aldehyde dehydrogenase (NAD(P)+): aldh3b1 (117469275), aldh3b4 (117475974).
Chloral hydrate => Trichloroethanol. Chloral hydrate + NADH + H+ <=> Trichloroethanol + NAD+ + H2O (R07105, EC 1.1.1.1). Catalysed by S-(hydroxymethyl)glutathione dehydrogenase / alcohol dehydrogenase: 117486626, 117486635, 117486675, 117486676, 117486678, 117486679, 117486680, 117486681, 117486752, 117491028, 117491042.
Trichloroethanol <=> Trichloroethanol glucuronide. Trichloroethanol + UDP-glucuronate <=> Trichloroethanol glucuronide + UDP (R07106, EC 2.4.1.17). Catalysed by glucuronosyltransferase: 117471455, 117471456, 117471473, 117471474, 117471475, 117471476, 117471477, 117472436, 117472437, 117472438, 117472513, 117472514, 117473750, 117485712, 117485713, ugt5g1 (117487703), 117489022, 117490395, 117490396, 117490397, 117490398, 117490764, 117491351.
Trichloroethene => S-(1,2-Dichlorovinyl)glutathione. Trichloroethene + Glutathione <=> S-(1,2-Dichlorovinyl)glutathione + Hydrochloric acid (R07100, EC 2.5.1.18). Catalysed by glutathione S-transferase: gstt1a, 117477909, 117478205, gstt1b, 117483231, 117483309, mgst3b, gstt2, mgst3a, 117494340, 117496570, 117496572, 117499413, 117499496; glutathione S-transferase kappa 1: 117480727, 117480728.
2-Bromoacetaldehyde => S-(Formylmethyl)glutathione. 2-Bromoacetaldehyde + Glutathione <=> S-(Formylmethyl)glutathione + Hydrobromic acid (R07116, EC 2.5.1.18). Catalysed by glutathione S-transferase: gstt1a, 117477909, 117478205, gstt1b, 117483231, 117483309, mgst3b, gstt2, mgst3a, 117494340, 117496570, 117496572, 117499413, 117499496; glutathione S-transferase kappa 1: 117480727, 117480728.
1,2-Dibromoethane => Glutathione episulfonium ion. 1,2-Dibromoethane + Glutathione + H+ <=> Glutathione episulfonium ion + 2 Hydrobromic acid (R07113, EC 2.5.1.18). Catalysed by glutathione S-transferase: gstt1a, 117477909, 117478205, gstt1b, 117483231, 117483309, mgst3b, gstt2, mgst3a, 117494340, 117496570, 117496572, 117499413, 117499496; glutathione S-transferase kappa 1: 117480727, 117480728.
Aflatoxin B1-exo-8,9-epoxide => Aflatoxin B1exo-8,9-epoxide-GSH. Aflatoxin B1-exo-8,9-epoxide + Glutathione <=> Aflatoxin B1exo-8,9-epoxide-GSH (R09409, EC 2.5.1.18). Catalysed by glutathione S-transferase: gstt1a, 117477909, 117478205, gstt1b, 117483231, 117483309, mgst3b, gstt2, mgst3a, 117494340, 117496570, 117496572, 117499413, 117499496; glutathione S-transferase kappa 1: 117480727, 117480728.
Aflatoxin B1-exo-8,9-epoxide => Aflatoxin B1 diol. Aflatoxin B1-exo-8,9-epoxide + H2O <=> Aflatoxin B1 diol (R09410, EC 3.3.2.9). Catalysed by microsomal epoxide hydrolase: ephx1, ephx5.
7,12-Dimethylbenz[a]anthracene => 1a,11b-Dihydro-4,9-dimethylbenz[a]anthra[3,4-b]oxirene. 7,12-Dimethylbenz[a]anthracene + Oxygen + NADPH + H+ <=> 1a,11b-Dihydro-4,9-dimethylbenz[a]anthra[3,4-b]oxirene + H2O + NADP+ (R09416, EC 1.14.14.1). Catalysed by cytochrome P450 family 1 subfamily B1: cyp1b1.
1a,11b-Dihydro-4,9-dimethylbenz[a]anthra[3,4-b]oxirene => trans-3,4-Dihydro-3,4-dihydroxy-7,12-dimethylbenz[a]anthracene. 1a,11b-Dihydro-4,9-dimethylbenz[a]anthra[3,4-b]oxirene + H2O <=> trans-3,4-Dihydro-3,4-dihydroxy-7,12-dimethylbenz[a]anthracene (R09417, EC 3.3.2.9). Catalysed by microsomal epoxide hydrolase: ephx1, ephx5.
trans-3,4-Dihydro-3,4-dihydroxy-7,12-dimethylbenz[a]anthracene => (1aalpha,2beta,3alpha,11calpha)-1a,2,3,11c-Tetrahydro-6,11-dimethylbenzo[6,7]phenanthro[3,4-b]oxirene-2,3-diol. trans-3,4-Dihydro-3,4-dihydroxy-7,12-dimethylbenz[a]anthracene + Oxygen + NADPH + H+ <=> (1aalpha,2beta,3alpha,11calpha)-1a,2,3,11c-Tetrahydro-6,11-dimethylbenzo[6,7]phenanthro[3,4-b]oxirene-2,3-diol + H2O + NADP+ (R09418, EC 1.14.14.1). Catalysed by cytochrome P450 family 1 subfamily B1: cyp1b1.
4-(N-Nitrosomethylamino)-1-(3-pyridyl)-1-butanone => 4-(Methylnitrosamino)-1-(3-pyridyl)-1-butanol. 4-(N-Nitrosomethylamino)-1-(3-pyridyl)-1-butanone + NADPH + H+ <=> 4-(Methylnitrosamino)-1-(3-pyridyl)-1-butanol + NADP+ (R09420, EC 1.1.1.146, 1.1.1.184). Catalysed by carbonyl reductase 1: cbr1 (117487226); corticosteroid 11-beta-dehydrogenase isozyme 1: hsd11b1la (117495834).
Links 4-(Methylnitrosamino)-1-(3-pyridyl)-1-butanol and 4-(Methylnitrosamino)-1-(3-pyridyl)-1-butanol glucuronide. 4-(Methylnitrosamino)-1-(3-pyridyl)-1-butanol + UDP-glucuronate <=> 4-(Methylnitrosamino)-1-(3-pyridyl)-1-butanol glucuronide + UDP (R09426, EC 2.4.1.17). Catalysed by glucuronosyltransferase: 117471455, 117471456, 117471473, 117471474, 117471475, 117471476, 117471477, 117472436, 117472437, 117472438, 117472513, 117472514, 117473750, 117485712, 117485713, ugt5g1, 117489022, 117490395, 117490396, 117490397, 117490398, 117490764, 117491351.
Links 4-(Methylnitrosamino)-1-(3-pyridyl)-1-butanol and NNAL-N-glucuronide. 4-(Methylnitrosamino)-1-(3-pyridyl)-1-butanol + UDP-glucuronate <=> NNAL-N-glucuronide + UDP (R09427, EC 2.4.1.17). Catalysed by glucuronosyltransferase: 117471455, 117471456, 117471473, 117471474, 117471475, 117471476, 117471477, 117472436, 117472437, 117472438, 117472513, 117472514, 117473750, 117485712, 117485713, ugt5g1, 117489022, 117490395, 117490396, 117490397, 117490398, 117490764, 117491351.
7,12-Dimethylbenz[a]anthracene => 7,12-Dimethylbenz[a]anthracene 5,6-oxide. 7,12-Dimethylbenz[a]anthracene + Oxygen + NADPH + H+ <=> 7,12-Dimethylbenz[a]anthracene 5,6-oxide + H2O + NADP+ (R09442, EC 1.14.14.1). Catalysed by cytochrome P450 family 1 subfamily B1: cyp1b1.
7,12-Dimethylbenz[a]anthracene 5,6-oxide => trans-5,6-Dihydro-5,6-dihydroxy-7,12-dimethylbenz[a]anthracene. 7,12-Dimethylbenz[a]anthracene 5,6-oxide + H2O <=> trans-5,6-Dihydro-5,6-dihydroxy-7,12-dimethylbenz[a]anthracene (R09443, EC 3.3.2.9). Catalysed by microsomal epoxide hydrolase: ephx1, ephx5.
